Protoporphyrin-IX biosynthesis in Halosimplex carlsbadense 2-9-1

Class: Porphyrin-containing compound metabolism. Proteins placed by automatic annotation (unreviewed entries).

Sub-pathway: 5-aminolevulinate from L-glutamyl-tRNA(Glu)
Step 1 of 2: glutamyl-tRNA reductase (EC 1.2.1.70). Genes: hemA (C475_11325, M0CSG7)
  (S)-4-amino-5-oxopentanoate + tRNA(Glu) + NADP(+) = L-glutamyl-tRNA(Glu) + NADPH + H(+) [RHEA:12344]
Step 2 of 2: glutamate-1-semialdehyde 2,1-aminomutase (EC 5.4.3.8). Genes: hemL (C475_04521, M0D2E7)
  (S)-4-amino-5-oxopentanoate = 5-aminolevulinate [RHEA:14265]

Sub-pathway: coproporphyrinogen-III from 5-aminolevulinate
Step 1 of 4: porphobilinogen synthase (EC 4.2.1.24). Genes: C475_03879 (M0D1D4)
  2 5-aminolevulinate = porphobilinogen + 2 H2O + H(+) [RHEA:24064]
